D-alanine biosynthesis in Pseudosulfitobacter pseudonitzschiae

Class: Amino-acid biosynthesis. Proteins placed by automatic annotation (unreviewed entries).

Sub-pathway: D-alanine from L-alanine
Step 1 of 1: alanine racemase (EC 5.1.1.1). Genes: SUH3_02815 (A0A073J894), alr (SULPSESMR1_01815, A0A221K135)
  L-alanine = D-alanine [RHEA:20249]
